Organism: Trichinella pseudospiralis. Proteins placed by automatic annotation (unreviewed entries).

Member: gluconokinase (EC 2.7.1.12). Genes: idnk (T4B_8471, A0A0V1EKX1), idnk (T4D_8445, A0A0V1FGN3)
  D-gluconate + ATP = 6-phospho-D-gluconate + ADP + H(+) [RHEA:19433]

Pathway: D-gluconate degradation (carbohydrate acid metabolism) in Trichinella pseudospiralis.
